Regulon: maker-scaffold01546-augustus-gene-0.28 targets (part 1 of 2)
Species: Castanea mollissima
Database: PlantRegMap

Genes with the motif in their promoter (1481):
augustus_masked-scaffold00011-abinit-gene-0.7, augustus_masked-scaffold00094-abinit-gene-1.3, augustus_masked-scaffold00099-abinit-gene-0.14, augustus_masked-scaffold00194-abinit-gene-0.5, augustus_masked-scaffold00362-abinit-gene-0.0, augustus_masked-scaffold00413-abinit-gene-0.1, augustus_masked-scaffold00474-abinit-gene-0.5, augustus_masked-scaffold00480-abinit-gene-0.5, augustus_masked-scaffold00815-abinit-gene-0.0, augustus_masked-scaffold00828-abinit-gene-0.12, augustus_masked-scaffold00865-abinit-gene-0.1, augustus_masked-scaffold00866-abinit-gene-0.1, augustus_masked-scaffold00875-abinit-gene-0.17, augustus_masked-scaffold00895-abinit-gene-0.8, augustus_masked-scaffold00897-abinit-gene-0.2, augustus_masked-scaffold00897-abinit-gene-0.3, augustus_masked-scaffold00942-abinit-gene-0.1, augustus_masked-scaffold00961-abinit-gene-0.0, augustus_masked-scaffold00961-abinit-gene-0.4, augustus_masked-scaffold01258-abinit-gene-0.10, augustus_masked-scaffold01585-abinit-gene-0.7, augustus_masked-scaffold01838-abinit-gene-0.11, augustus_masked-scaffold01908-abinit-gene-0.5, augustus_masked-scaffold01945-abinit-gene-0.11, augustus_masked-scaffold02058-abinit-gene-0.12,
augustus_masked-scaffold02152-abinit-gene-0.5, augustus_masked-scaffold02165-abinit-gene-0.0, augustus_masked-scaffold02229-abinit-gene-0.0, augustus_masked-scaffold02269-abinit-gene-0.1, augustus_masked-scaffold02269-abinit-gene-0.2, augustus_masked-scaffold02350-abinit-gene-0.2, augustus_masked-scaffold02499-abinit-gene-0.12, augustus_masked-scaffold02569-abinit-gene-0.0, augustus_masked-scaffold02611-abinit-gene-0.0, augustus_masked-scaffold02663-abinit-gene-0.4, augustus_masked-scaffold02672-abinit-gene-0.0, augustus_masked-scaffold02694-abinit-gene-0.6, augustus_masked-scaffold02964-abinit-gene-0.3, augustus_masked-scaffold03196-abinit-gene-0.2, augustus_masked-scaffold03284-abinit-gene-0.7, augustus_masked-scaffold03396-abinit-gene-0.6, augustus_masked-scaffold03555-abinit-gene-0.0, augustus_masked-scaffold03654-abinit-gene-0.0, augustus_masked-scaffold03990-abinit-gene-0.7, augustus_masked-scaffold04084-abinit-gene-0.7, augustus_masked-scaffold04111-abinit-gene-0.3, augustus_masked-scaffold04341-abinit-gene-0.2, augustus_masked-scaffold04403-abinit-gene-0.0, augustus_masked-scaffold04470-abinit-gene-0.7, augustus_masked-scaffold04504-abinit-gene-0.3,
augustus_masked-scaffold04511-abinit-gene-0.7, augustus_masked-scaffold04611-abinit-gene-0.6, augustus_masked-scaffold04617-abinit-gene-0.1, augustus_masked-scaffold04643-abinit-gene-0.5, augustus_masked-scaffold04677-abinit-gene-0.1, augustus_masked-scaffold04691-abinit-gene-0.0, augustus_masked-scaffold04704-abinit-gene-0.3, augustus_masked-scaffold04805-abinit-gene-0.3, augustus_masked-scaffold04905-abinit-gene-0.3, augustus_masked-scaffold04995-abinit-gene-0.2, augustus_masked-scaffold05011-abinit-gene-0.2, augustus_masked-scaffold05142-abinit-gene-0.2, augustus_masked-scaffold05201-abinit-gene-0.0, augustus_masked-scaffold05343-abinit-gene-0.3, augustus_masked-scaffold05415-abinit-gene-0.3, augustus_masked-scaffold06110-abinit-gene-0.2, augustus_masked-scaffold06153-abinit-gene-0.4, augustus_masked-scaffold06194-abinit-gene-0.5, augustus_masked-scaffold06436-abinit-gene-0.1, augustus_masked-scaffold06705-abinit-gene-0.3, augustus_masked-scaffold06782-abinit-gene-0.2, augustus_masked-scaffold07031-abinit-gene-0.3, augustus_masked-scaffold07276-abinit-gene-0.0, augustus_masked-scaffold07333-abinit-gene-0.3, augustus_masked-scaffold07489-abinit-gene-0.2,
augustus_masked-scaffold07778-abinit-gene-0.7, augustus_masked-scaffold07842-abinit-gene-0.0, augustus_masked-scaffold08225-abinit-gene-0.2, augustus_masked-scaffold08404-abinit-gene-0.3, augustus_masked-scaffold08595-abinit-gene-0.3, augustus_masked-scaffold08605-abinit-gene-0.2, augustus_masked-scaffold08672-abinit-gene-0.3, augustus_masked-scaffold08721-abinit-gene-0.1, augustus_masked-scaffold09191-abinit-gene-0.0, augustus_masked-scaffold09277-abinit-gene-0.1, augustus_masked-scaffold10172-abinit-gene-0.7, augustus_masked-scaffold11277-abinit-gene-0.2, augustus_masked-scaffold12410-abinit-gene-0.0, augustus_masked-scaffold12502-abinit-gene-0.1, augustus_masked-scaffold13140-abinit-gene-0.4, augustus_masked-scaffold14300-abinit-gene-0.0, augustus_masked-scaffold14506-abinit-gene-0.2, augustus_masked-scaffold14918-abinit-gene-0.0, augustus_masked-scaffold14953-abinit-gene-0.1, augustus_masked-scaffold15662-abinit-gene-0.0, augustus_masked-scaffold16425-abinit-gene-0.0, augustus_masked-scaffold16980-abinit-gene-0.2, augustus_masked-scaffold17855-abinit-gene-0.1, augustus_masked-scaffold18340-abinit-gene-0.2, augustus_masked-scaffold18525-abinit-gene-0.0,
augustus_masked-scaffold19085-abinit-gene-0.0, augustus_masked-scaffold20177-abinit-gene-0.0, augustus_masked-scaffold20555-abinit-gene-0.0, augustus_masked-scaffold21111-abinit-gene-0.0, augustus_masked-scaffold22842-abinit-gene-0.0, augustus_masked-scaffold22926-abinit-gene-0.1, augustus_masked-scaffold23040-abinit-gene-0.1, augustus_masked-scaffold27281-abinit-gene-0.0, augustus_masked-scaffold28411-abinit-gene-0.0, augustus_masked-scaffold30392-abinit-gene-0.0, augustus_masked-scaffold30638-abinit-gene-0.1, augustus_masked-scaffold30895-abinit-gene-0.1, augustus_masked-scaffold31758-abinit-gene-0.0, augustus_masked-scaffold35198-abinit-gene-0.0, g10001, g10020, g1011, g10146, g1016, g1019, g1021, g10265, g10363, g10384, g10403,
g10488, g10625, g10733, g10875, g1108, g11095, g11212, g11233, g11234, g11322, g11605, g11631, g11671, g1178, g1187, g12140, g12152, g12237, g12250, g12290, g12341, g12364, g12378, g12537, g12550,
g12551, g1276, g12845, g12872, g13037, g13058, g13394, g13474, g13511, g1354, g13615, g13633, g13643, g13970, g14056, g14273, g14293, g14308, g14404, g14405, g14488, g1458, g14804, g14925, g15017,
g15102, g15188, g15238, g15252, g153, g15381, g15414, g1542, g15446, g15506, g15584, g15596, g15660, g15790, g1584, g15924, g15928, g16023, g16238, g16239, g16352, g16420, g16478, g16561, g16655,
g16677, g16722, g16838, g16932, g17008, g17050, g17179, g17255, g17375, g17405, g17448, g17559, g17577, g17635, g1771, g17753, g17803, g17825, g1787, g17916, g17956, g181, g18239, g18357, g18584,
g18691, g18711, g18869, g18961, g18980, g19042, g19059, g19167, g19332, g19344, g19358, g19363, g19523, g19619, g19704, g19724, g19750, g19857, g19875, g19898, g19982, g19983, g20019, g20020, g20130,
g20147, g20148, g2015, g20172, g20173, g20230, g20239, g20497, g20510, g20542, g20543, g2058, g20646, g20772, g20781, g20785, g20787, g20844, g20891, g21063, g21101, g21123, g21232, g2138, g2147,
g21487, g21560, g21732, g21860, g21928, g2203, g22116, g2212, g22347, g22363, g22375, g22604, g2263, g22815, g22816, g22845, g22924, g23021, g23105, g23112, g23118, g23167, g23192, g23198, g23283,
g23365, g23366, g23422, g23452, g23541, g23556, g23641, g23666, g23811, g23816, g23819, g23985, g24012, g24068, g24126, g24128, g24144, g24228, g24372, g24540, g24669, g24728, g24780, g24847, g24882,
g24888, g24979, g25100, g25135, g25294, g25303, g25603, g25678, g25775, g25927, g25981, g25982, g26012, g26013, g26044, g26256, g26347, g26400, g26617, g2665, g2677, g27132, g27142, g27203, g27291,
g27320, g27322, g2751, g27570, g27748, g27843, g27933, g27944, g28078, g28153, g28160, g2832, g28457, g28474, g28508, g28538, g28568, g28720, g28861, g28924, g28979, g28995, g2901, g29012, g29136,
g29221, g29612, g29715, g2979, g29793, g29817, g29832, g29845, g30177, g30189, g3020, g30263, g30300, g30420, g30470, g30473, g30837, g31063, g3107, g31095, g31096, g31214, g31237, g31271, g31275,
g31287, g31324, g31342, g31435, g31551, g31680, g31691, g31759, g31760, g31794, g31843, g32078, g32124, g32148, g32157, g32239, g32257, g32335, g3241, g32593, g32609, g32637, g32711, g32784, g32809,
g32817, g32888, g32957, g32960, g33003, g33004, g33012, g33115, g33128, g33214, g33321, g33377, g33378, g33481, g33530, g33531, g33685, g337, g33838, g33865, g33880, g339, g33931, g33938, g33950,
g33980, g34062, g34349, g34387, g3447, g34482, g34554, g34688, g347, g34847, g34875, g34935, g35192, g35198, g35200, g35263, g3530, g35411, g35494, g3558, g35786, g35845, g35846, g35859, g3594,
g35968, g36028, g36107, g3616, g36213, g36298, g36489, g36513, g36550, g36601, g36705, g36766, g36862, g36937, g36988, g37001, g37099, g37192, g37280, g37309, g37604, g37618, g37745, g37755, g37849,
g3792, g37954, g37958, g37973, g38052, g38102, g38111, g3815, g38156, g38188, g38279, g38350, g38371, g38372, g38576, g38691, g38816, g38819, g39127, g39161, g39224, g39270, g39389, g39463, g39500,
g39544, g39547, g39578, g39590, g39659, g39682, g39730, g3983, g39836, g39900, g40073, g40080, g40261, g40265, g40454, g40520, g40521, g40586, g40612, g4063, g40971, g41107, g41218, g4129, g41292,
g41297, g41316, g41320, g41321, g41346, g41400, g41408, g4146, g41556, g41581, g41700, g41745, g41770, g41836, g41922, g42003, g42237, g42244, g42394, g42414, g42420, g42448, g42526, g42531, g42747,
g42895, g42903, g42919, g42984, g43120, g4313, g43134, g4316, g43239, g43297, g43340, g43648, g43701, g43722, g43746, g43801, g4383, g4395, g44260, g44273, g44310, g44383, g44529, g44644, g44691,
g44755, g44799, g44930, g45068, g45072, g45116, g45146, g45186, g45270, g45314, g4532, g45323, g4553, g45564, g45596, g45620, g45703, g45743, g45976, g46060, g46067, g46198, g46248, g46300, g46446,
g46462, g46472, g46499, g46636, g46698, g46772, g46808, g46877, g46931, g47219, g47476, g47499, g47538, g47566, g47567, g47573, g47682, g47749, g47750, g47757, g47778, g47890, g47932, g47998, g47999,
g48087, g48130, g48197, g48303, g48331, g48347, g48372, g48407, g4841, g48571, g48609, g48633, g48645, g48656, g48967, g48974, g48976, g4914, g49276, g49304, g49334, g49464, g49585, g496, g49765,
g49884, g4992, g49956, g50037, g50138, g50178, g50283, g50284, g50344, g5040, g50439, g50456, g50643, g50649, g50801, g50852, g50854, g50883, g50957, g5127, g51278, g51279, g51303, g51456, g51457,
g51492, g51506, g51537, g51704, g51751, g51752, g5186, g51933, g51962, g51977, g52009, g5202, g52046, g52048, g52123, g52147, g52171, g52296, g52434, g52439, g5267, g52716, g52742, g52765, g5281,
g52864, g5292, g5298, g53073, g53092, g533, g53321, g53380, g53579, g53626, g53636, g53684, g53711, g5372, g53745, g53810, g53822, g53852, g53866, g53924, g53927, g53956, g53957, g5397, g54022,
g54156, g54219, g5422, g54236, g54237, g54238, g54250, g54410, g54459, g54523, g54600, g54638, g54732, g54746, g54816, g54892, g54979, g55049, g55050, g55052, g55073, g55095, g5513, g5516, g55172,
g55180, g55236, g5526, g55307, g55335, g55574, g55799, g55823, g55828, g55848, g55874, g56064, g56122, g56164, g56213, g56308, g56326, g56386, g56523, g56627, g56718, g56758, g56862, g57002, g57076,
g57276, g5737, g57371, g57470, g57518, g57637, g57694, g5774, g57811, g57883, g57884, g579, g57952, g5816, g58223, g58254, g58430, g58462, g58476, g58676, g58737, g58795, g58931, g58946, g590,
g59033, g5904, g59064, g59107, g59172, g59207, g59289, g59307, g59348, g5936, g59427, g59512, g59754, g59762, g59922, g6000, g6006, g60117, g6024, g60360, g60439, g60486, g60505, g60643, g60755,
g60763, g61151, g61251, g61304, g61364, g614, g61523, g6162, g61684, g61702, g61712, g61747, g61772, g61773, g61831, g61874, g61917, g62100, g6215, g62244, g62248, g62262, g62268, g62363, g6256,
g62647, g62680, g62693, g62724, g62967, g63040, g63136, g6319, g63217, g63283, g63303, g63346, g63413, g63423, g63445, g63533, g63544, g63566, g63629, g63690, g63744, g63776, g63777, g63811, g6389,
g63902, g64118, g64166, g64217, g64222, g64295, g64510, g64534, g64736, g64766, g64776, g6484, g64944, g64961, g64996, g65252, g65300, g65308, g65312, g65459, g6559, g65634, g65668, g65748, g65855,
g65961, g66010, g66021, g66095, g66128, g6623, g66287, g66409, g66488, g6649, g66517, g66623, g66637, g66675, g66787, g66802, g67076, g67086, g67187, g6720, g67257, g6727, g67272, g67357, g67372,
g67608, g67964, g68083, g68224, g68248, g68340, g68402, g68403, g68431, g68472, g68707, g68756, g68775, g68843, g6887, g68906, g69118, g69213, g69223, g6927, g69327, g69386, g69567, g69706, g69741,
g69781, g69912, g69968, g70039, g70154, g70273, g70386, g70483, g7071, g7086, g71253, g71317, g71438, g71502, g71583, g71618, g71624, g71633, g71898, g72198, g72293, g72393, g7281, g7282, g72834,
g72947, g72948, g73035, g73250, g73309, g73316, g73317, g73577, g73593, g73651, g73706, g74165, g74186, g74374, g74665, g74666, g74783, g74784, g74785, g74920, g75103, g7516, g75472, g75756, g75810,
g76011, g76271, g76337, g76346, g76612, g76796, g76848, g77053, g7706, g77164, g77174, g77191, g77317, g77341, g77342, g77611, g7762, g77720, g7790, g77957, g78120, g78196, g78515, g78601, g78746,
g78747, g78850, g78910, g78953, g78958, g78959, g7899, g7925, g7943, g79437, g80100, g815, g8172, g8188, g8192, g8210, g8236, g8314, g8342, g8375, g8384, g846, g8478, g8548, g8656,
g8810, g8896, g8967, g9031, g907, g9098, g9153, g9157, g9231, g9284, g9494, g9528, g9656, g9873, g991, maker-scaffold00004-snap-gene-1.39, maker-scaffold00005-snap-gene-2.50, maker-scaffold00006-augustus-gene-0.58, maker-scaffold00006-augustus-gene-1.53, maker-scaffold00017-augustus-gene-0.35, maker-scaffold00037-augustus-gene-2.12, maker-scaffold00049-snap-gene-1.48, maker-scaffold00058-snap-gene-0.41, maker-scaffold00072-snap-gene-0.27, maker-scaffold00073-augustus-gene-1.37,
maker-scaffold00074-augustus-gene-0.30, maker-scaffold00085-snap-gene-1.45, maker-scaffold00124-snap-gene-1.30, maker-scaffold00137-augustus-gene-0.32, maker-scaffold00148-augustus-gene-1.12, maker-scaffold00175-snap-gene-0.39, maker-scaffold00202-augustus-gene-1.17, maker-scaffold00293-snap-gene-0.41, maker-scaffold00307-snap-gene-1.23, maker-scaffold00328-augustus-gene-0.41, maker-scaffold00334-snap-gene-1.25, maker-scaffold00335-augustus-gene-0.47, maker-scaffold00335-augustus-gene-0.50, maker-scaffold00446-augustus-gene-0.32, maker-scaffold00465-augustus-gene-0.32, maker-scaffold00510-snap-gene-1.26, maker-scaffold00549-augustus-gene-0.31, maker-scaffold00560-augustus-gene-1.4, maker-scaffold00621-snap-gene-0.42, maker-scaffold00626-snap-gene-0.47, maker-scaffold00628-snap-gene-0.47, maker-scaffold00641-augustus-gene-0.33, maker-scaffold00653-augustus-gene-0.44, maker-scaffold00653-snap-gene-0.50, maker-scaffold00690-augustus-gene-0.46
